A KEGG organism pathway
Organism: Microbacterium esteraromaticum (Prokaryotes > Bacteria > Actinomycetota > Microbacterium)
The steps and any description are KEGG's general ones. This genome's genes are matched to them by orthology.

Reaction sequence 1:
(1) Ammonia => L-Glutamine. ATP + L-Glutamate + Ammonia <=> ADP + Orthophosphate + L-Glutamine (R00253, EC 6.3.1.2). Catalysed by glutamine synthetase: glnA (PTQ19_08240), PTQ19_08255, PTQ19_13365.
(2) L-Glutamine => Carbamoyl phosphate. 2 ATP + L-Glutamine + HCO3- + H2O <=> 2 ADP + Orthophosphate + L-Glutamate + Carbamoyl phosphate (R00575, EC 6.3.5.5). Catalysed by carbamoyl-phosphate synthase large subunit: carB (PTQ19_07740); carbamoyl-phosphate synthase small subunit: carA (PTQ19_07745).
(3) Carbamoyl phosphate => L-Citrulline. Carbamoyl phosphate + L-Ornithine <=> Orthophosphate + L-Citrulline (R01398, EC 2.1.3.3). Catalysed by ornithine carbamoyltransferase: argF (PTQ19_09880).
(4) L-Citrulline => N-(L-Arginino)succinate. ATP + L-Citrulline + L-Aspartate <=> AMP + Diphosphate + N-(L-Arginino)succinate (R01954, EC 6.3.4.5). Catalysed by argininosuccinate synthase: argG (PTQ19_00315).
(5) N-(L-Arginino)succinate => L-Arginine. N-(L-Arginino)succinate <=> Fumarate + L-Arginine (R01086, EC 4.3.2.1). Catalysed by argininosuccinate lyase: argH (PTQ19_09875).
(6) L-Arginine => CO2 + Ammonia. L-Arginine + 2 H2O <=> L-Ornithine + CO2 + 2 Ammonia (R13308, EC 3.5.3.27). Catalysed by arginine dihydrolase: PTQ19_13600.

Reaction sequence 2:
(1) L-Glutamate => N-Acetyl-L-glutamate. Acetyl-CoA + L-Glutamate <=> CoA + N-Acetyl-L-glutamate (R00259, EC 2.3.1.1). Catalysed by amino-acid N-acetyltransferase: PTQ19_13305; glutamate N-acetyltransferase / amino-acid N-acetyltransferase: argJ (PTQ19_09895); N-acetylglutamate synthase: PTQ19_15025.
(2) N-Acetyl-L-glutamate => N-Acetyl-L-glutamate 5-phosphate. ATP + N-Acetyl-L-glutamate <=> ADP + N-Acetyl-L-glutamate 5-phosphate (R02649, EC 2.7.2.8). Catalysed by acetylglutamate kinase: argB (PTQ19_09890).
(3) N-Acetyl-L-glutamate 5-phosphate => N-Acetyl-L-glutamate 5-semialdehyde. N-Acetyl-L-glutamate 5-semialdehyde + Orthophosphate + NADP+ <=> N-Acetyl-L-glutamate 5-phosphate + NADPH + H+ (R03443, EC 1.2.1.38). Catalysed by N-acetyl-gamma-glutamyl-phosphate reductase: argC (PTQ19_09900).
(4) N-Acetyl-L-glutamate 5-semialdehyde => N-Acetylornithine. N-Acetylornithine + 2-Oxoglutarate <=> N-Acetyl-L-glutamate 5-semialdehyde + L-Glutamate (R02283, EC 2.6.1.11). Catalysed by acetylornithine/N-succinyldiaminopimelate aminotransferase: PTQ19_09885.
(5) N-Acetylornithine <=> L-Ornithine. N-Acetylornithine + L-Glutamate <=> L-Ornithine + N-Acetyl-L-glutamate (R02282, EC 2.3.1.35). Catalysed by glutamate N-acetyltransferase / amino-acid N-acetyltransferase: argJ.

Further reactions:
* L-Arginine => L-Ornithine + Urea. L-Arginine + H2O <=> L-Ornithine + Urea (R00551, EC 3.5.3.1). Catalysed by arginase: PTQ19_05475.
* L-Glutamate <=> Ammonia. L-Glutamate + NADP+ + H2O <=> 2-Oxoglutarate + Ammonia + NADPH + H+ (R00248, EC 1.4.1.4). Catalysed by glutamate dehydrogenase (NADP+): gdhA (PTQ19_04280).
* L-Glutamine => Ammonia. L-Glutamine + H2O <=> L-Glutamate + Ammonia (R00256, EC 3.5.1.2, 6.3.5.5). Catalysed by carbamoyl-phosphate synthase large subunit: carB; carbamoyl-phosphate synthase small subunit: carA; phosphoribosylformylglycinamidine synthase subunit PurQ / glutaminase: purQ (PTQ19_01420).
* 2-Oxoglutarate => L-Glutamate. L-Alanine + 2-Oxoglutarate <=> Pyruvate + L-Glutamate (R00258, EC 2.6.1.2). Catalysed by alanine-synthesizing transaminase: PTQ19_05290.
* 2-Oxoglutarate => L-Glutamate. L-Aspartate + 2-Oxoglutarate <=> Oxaloacetate + L-Glutamate (R00355, EC 2.6.1.1). Catalysed by aspartate aminotransferase: PTQ19_12455.

This pathway is Arginine biosynthesis - Microbacterium esteraromaticum.
KEGG pathway mest00220
Class: Metabolism > Amino acid metabolism

Modules complete in this genome:
* Ornithine biosynthesis, glutamate => ornithine (M00028)
* Arginine biosynthesis, ornithine => arginine (M00844)
* Ornithine-ammonia cycle (M00978)
